Organism: Tetragenococcus muriaticus 3MR10-3. Proteins placed by automatic annotation (unreviewed entries).

Sub-pathway: 5-amino-1-(5-phospho-D-ribosyl)imidazole-4-carboxylate from 5-amino-1-(5-phospho-D-ribosyl)imidazole (N5-CAIR route)
Step 1 of 2: 5-(carboxyamino)imidazole ribonucleotide synthase (EC 6.3.4.18). Genes: purK (TMU3MR103_1349, A0A091C214)
  5-amino-1-(5-phospho-beta-D-ribosyl)imidazole + hydrogencarbonate + ATP = 5-carboxyamino-1-(5-phospho-D-ribosyl)imidazole + ADP + phosphate + 2 H(+) [RHEA:19317]

Sub-pathway: 5-amino-1-(5-phospho-D-ribosyl)imidazole-4-carboxamide from 5-amino-1-(5-phospho-D-ribosyl)imidazole-4-carboxylate
Step 2 of 2: adenylosuccinate lyase (EC 4.3.2.2). Genes: TMU3MR103_1348 (A0A091C1C6)
  N(6)-(1,2-dicarboxyethyl)-AMP = fumarate + AMP [RHEA:16853]
  (2S)-2-[5-amino-1-(5-phospho-beta-D-ribosyl)imidazole-4-carboxamido]succinate = 5-amino-1-(5-phospho-beta-D-ribosyl)imidazole-4-carboxamide + fumarate [RHEA:23920]

Pathway: IMP biosynthesis via de novo pathway (purine metabolism) in Tetragenococcus muriaticus 3MR10-3.
